# Sphingolipid metabolism - Segatella bryantii
KEGG pathway pby00600
Organism: Segatella bryantii (Prokaryotes > Bacteria > Bacteroidota > Segatella)
Genes are placed on KEGG's reference pathway by orthology. The organism may not use every step.
Only part of this genome's gene assignments is listed here.
Class: Metabolism > Lipid metabolism

Reactions
- Palmitoyl-CoA => 3-Dehydrosphinganine. Palmitoyl-CoA + L-Serine <=> 3-Dehydrosphinganine + CoA + CO2 (R01281, EC 2.3.1.50). Catalysed by serine palmitoyltransferase: L6471_07370.
- 3-Dehydrosphinganine => Oxidized ceramide. 3-Dehydrosphinganine + Acyl-CoA <=> Oxidized ceramide + CoA (R13552, EC 2.3.1.-). Catalysed by bacterial ceramide synthase: L6471_05060.
- Digalactosylceramide => Galactosylceramide. Digalactosylceramide + H2O <=> Galactosylceramide + D-Galactose (R04019, EC 3.2.1.22). Catalysed by alpha-galactosidase: L6471_05540.
- Lactosylceramide => Glucosylceramide. Lactosylceramide + H2O <=> Glucosylceramide + D-Galactose (R03355, EC 3.2.1.23). Catalysed by beta-galactosidase: L6471_03560, L6471_04395, L6471_04950, L6471_04970, L6471_05045, L6471_08505, L6471_11290.
- alpha-D-Galactosyl-(1->4)-beta-D-galactosyl-(1->4)-beta-D-glucosyl-(1<->1)-ceramide => Lactosylceramide. alpha-D-Galactosyl-(1->4)-beta-D-galactosyl-(1->4)-beta-D-glucosyl-(1<->1)-ceramide + H2O <=> D-Galactose + Lactosylceramide (R03618, EC 3.2.1.22). Catalysed by alpha-galactosidase: L6471_05540.
